Organism: Pseudoduganella lurida. Proteins placed by automatic annotation (unreviewed entries).

Sub-pathway: dimethylallyl diphosphate from (2E)-4-hydroxy-3-methylbutenyl diphosphate
Step 1 of 1: 4-hydroxy-3-methylbut-2-enyl diphosphate reductase (EC 1.17.7.4). Genes: ispH (IP91_03280, A0A562R628)
  dimethylallyl diphosphate + 2 oxidized [2Fe-2S]-[ferredoxin] + H2O = (2E)-4-hydroxy-3-methylbut-2-enyl diphosphate + 2 reduced [2Fe-2S]-[ferredoxin] + 2 H(+) [RHEA:24825]
  isopentenyl diphosphate + 2 oxidized [2Fe-2S]-[ferredoxin] + H2O = (2E)-4-hydroxy-3-methylbut-2-enyl diphosphate + 2 reduced [2Fe-2S]-[ferredoxin] + 2 H(+) [RHEA:24488]

Pathway: dimethylallyl diphosphate biosynthesis (isoprenoid biosynthesis) in Pseudoduganella lurida.
